# Phenylalanine metabolism - Agrilutibacter solisilvae
KEGG pathway lsf00360
Organism: Agrilutibacter solisilvae (Prokaryotes > Bacteria > other Gammaproteobacteria > Agrilutibacter)
Projected from a reference pathway through KEGG orthologs, so not all of it need apply to this organism.
Only part of this genome's gene assignments is listed here.
Class: Metabolism > Amino acid metabolism

Reactions:
  L-Phenylalanine => 2-Phenylacetamide. L-Phenylalanine + Oxygen <=> 2-Phenylacetamide + CO2 (R00698, EC 1.11.1.21). Catalysed by catalase-peroxidase: katG (I8J32_014445).
